# PCDHA7
Organism: Canis lupus familiaris

Ligands in cell-cell communication lists:
PCDHA7: listed by ConnectomeDB2025; inferred from the human pair; PMID 35253643